Urea degradation in Nocardia colli

Class: Nitrogen metabolism. Proteins placed by automatic annotation (unreviewed entries).

Sub-pathway: CO(2) and NH(3) from urea (urease route)
Step 1 of 1: urease (EC 3.5.1.5). Genes: ureA (F3087_10620, A0A5N0EK84), ureB (F3087_10615, A0A5N0ELQ1), ureC (F3087_10610, A0A5N0EN02)
  urea + 2 H2O + H(+) = hydrogencarbonate + 2 NH4(+) [RHEA:20557]
